Organism: Epidermidibacterium keratini EPI-7, genome GCF_009834025.1 (Actinomycetota); 11 of 18 orthologous groups of one pathway present.

- GlpA, Glycerol-3-phosphate dehydrogenase (COG0578; EC 1.1.5.3): EK0264_RS10890 (WP_225983793.1, 508 aa), EK0264_RS13045 (WP_159546264.1, 575 aa), EK0264_RS13705 (WP_225983852.1, 529 aa)
- GpsA, Glycerol-3-phosphate dehydrogenase (COG0240; EC 1.1.1.94): EK0264_RS16955 (WP_159546925.1, 333 aa)
- PksG, 3-hydroxy-3-methylglutaryl CoA synthase (COG3425; EC 2.3.3.10): EK0264_RS10335 (WP_159545337.1, 472 aa)
- LldD, Isopentenyl-diphosphate delta-isomerase (COG1304; EC 5.3.3.2): EK0264_RS02670 (WP_159542639.1, 406 aa), EK0264_RS10945 (WP_225983794.1, 412 aa)
- Dxr, 1-deoxy-D-xylulose 5-phosphate reductoisomerase (COG0743; EC 1.1.1.267): EK0264_RS17345 (WP_225983948.1, 400 aa)
- IspA, Geranylgeranyl pyrophosphate synthase (COG0142; EC 2.5.1.10): EK0264_RS01885 (WP_159542364.1, 365 aa), EK0264_RS05245 (WP_225984138.1, 334 aa)
- IspD, 2-C-methyl-D-erythritol 4-phosphate cytidylyltransferase (COG1211; EC 2.7.7.60): EK0264_RS12620 (WP_159546139.1, 226 aa)
- IspE, 4-diphosphocytidyl-2-C-methyl-D-erythritol 2-phosphate synthase (COG1947; EC 2.7.1.148): EK0264_RS13850 (WP_159546396.1, 306 aa)
- IspF, 2-C-methyl-D-erythritol 2,4-cyclodiphosphate synthase (COG0245; EC 4.6.1.12): EK0264_RS12625 (WP_159546141.1, 164 aa)
- IspG, 4-hydroxy-3-methylbut-2-enyl diphosphate synthase IspG/GcpE (COG0821; EC 1.17.7.1;EC 1.17.7.3): EK0264_RS17355 (WP_159546997.1, 383 aa)
- IspH, 4-Hydroxy-3-methylbut-2-enyl diphosphate reductase IspH (COG0761; EC 1.17.7.4): EK0264_RS04840 (WP_159543477.1, 333 aa)
Not found in this genome: DAK1 (COG2376), GldA (COG0371), HMG1 (COG1257), ERG12 (COG1577), ERG8 (COG3890), MVD1 (COG3407), Idi (COG1443)

Pathway or system: Isoprenoid biosynthesis.
